Oip5
Organism: Rattus norvegicus (translated from human by orthology)
Modification: phosphorylation
Evidence: text mining, prediction, high-throughput screens or automatic expansion of pathway diagrams; not curated as such by hand; the effect may be indirect

Proteins and sites reported downstream:
1. Ctnnb1: Ser552 [RLIMS-P; PMID 28184024]